Folate metabolism in Granulicatella elegans ATCC 700633
Subsystem of AGORA2 Granulicatella elegans ATCC 700633, a genome-scale metabolic model of Granulicatella elegans ATCC 700633, version 2.01. It holds 12 reactions and 10 genes.
Reactions are grouped by the subsystem they have in other AGORA2 strains.

1. dihydrofolate synthase (DHFS), EC 6.3.2.12
   ATP + Dihydropteroate + L-glutamate → ADP + 7,8-Dihydrofolate + H+ + phosphate  (cytoplasm)
   Genes: 626369.3.1251_11_19.peg

2. dihydrofolate reductase (DHFOR2), EC 1.5.1.3
   7,8-Dihydrofolate + NADP+ ⇌ Folate + NADPH  (cytoplasm)
   Genes: g.2649.peg.832

3. Dihydrofolate Reductase (DHFR), EC 1.5.1.3
   7,8-Dihydrofolate + H+ + NADPH ⇌ NADP+ + 5,6,7,8-Tetrahydrofolate  (cytoplasm)
   Genes: 626369.3.317_12.peg

4. Folylpolyglutamate Synthetase (FPGS), EC 6.3.2.17
   ATP + 4 L-glutamate + 5,6,7,8-Tetrahydrofolate → pentaglutamyl folate (THF) + ADP + 3 H2O + H+ + phosphate  (cytoplasm)
   Genes: 626369.3.peg.1251

5. TetrahydrofolateL-glutamate gamma-ligase (ADP-forming) (FPGS_tm), EC 6.3.2.17
   ATP + L-glutamate + 5,6,7,8-Tetrahydrofolate → ADP + H+ + phosphate + Tetrahydrofolyl-[Glu](2)  (cytoplasm)
   Genes: 626369.3.1251_11_19.peg

6. Formate-Tetrahydrofolate Ligase (FTHFL), EC 6.3.2.17
   ATP + Formate + 5,6,7,8-Tetrahydrofolate → 10-Formyltetrahydrofolate + ADP + phosphate  (cytoplasm)
   Genes: g.2649.peg.487

7. Folylpolyglutamate Synthetase (10Fthf) (FPGS7), EC 6.3.2.17
   10-Formyltetrahydrofolate + ATP + 4 L-glutamate → 10-formyltetrahydrofolate-[Glu](5) + ADP + 3 H2O + H+ + phosphate  (cytoplasm)
   Genes: g.2649.peg.513 and g.2649.peg.513

8. Methenyltetrahydrofolate Cyclohydrolase (MTHFC), EC 3.5.4.9
   H2O + 5,10-Methenyltetrahydrofolate ⇌ 10-Formyltetrahydrofolate + H+  (cytoplasm)
   Genes: g.2649.peg.487 or (g.2649.peg.1240 and g.2649.peg.1240)

9. Glutamate formiminotransferase (EC 2.1.2.5) @ Glutamate formyltransferase (GLUFORT)
   5-Formiminotetrahydrofolate + L-glutamate ⇌ N-Formimidoyl-L-glutamate + H+ + 5,6,7,8-Tetrahydrofolate  (cytoplasm)
   Genes: g.2649.peg.811

10. 5-Formethyltetrahydrofolate Cyclo-Ligase (FTHFCL), EC 6.3.3.2
   5-formyltetrahydrofolate(2-) + ATP → ADP + 5,10-Methenyltetrahydrofolate + phosphate  (cytoplasm)
   Genes: g.2649.peg.659

11. Methylenetetrahydrofolate Dehydrogenase (NADP) (MTHFD), EC 1.5.1.5
   5,10-Methylenetetrahydrofolate + NADP+ ⇌ 5,10-Methenyltetrahydrofolate + NADPH  (cytoplasm)
   Genes: g.2649.peg.1240 and g.2649.peg.1240

12. methylenetetrahydrofolate reductase NADPH2 (METFR), EC 1.5.1.20
   5-Methyltetrahydrofolate + NADP+ ⇌ 2 H+ + 5,10-Methylenetetrahydrofolate + NADPH  (cytoplasm)
   Genes: g.2649.peg.723

Genes: g.2649.peg.832, 626369.3.317_12.peg, 626369.3.1251_11_19.peg, 626369.3.peg.1251, g.2649.peg.513, g.2649.peg.659, g.2649.peg.487, g.2649.peg.811, g.2649.peg.723, g.2649.peg.1240